Organism: Lupinus albus
Source: MapMan bin assignment (PLAZA 5.0)

Genes assigned to this bin (3):
- Lalb_Chr14g0365581
- Lalb_Chr22g0357801
- Lalb_Chr24g0400521

MapMan bin: Multi-process regulation > UPR (Unfolded Protein Response) signalling > S1P/S2P-bZIP17/28 pathway > transcription factor (bZIP17/28)
Identifier: 27.11.2.3
Parent bin: Multi-process regulation > UPR (Unfolded Protein Response) signalling > S1P/S2P-bZIP17/28 pathway
